PHAs Metabolism in Sphingomonas hengshuiensis WHSC 8
Subsystem of EMBL GEMs Sphingomonas hengshuiensis WHSC 8, a genome-scale metabolic model of Sphingomonas hengshuiensis WHSC 8. It holds 14 reactions and 2 genes.
The model file names no subsystems; reactions are grouped by the subsystem or pathway that their identifiers have in BiGG, VMH, KEGG or MetaCyc, so a group may be only a fragment of its pathway.

- Coenzyme A + C10:0-Medium-chain length Polyhydroxyalkanoate. → (R)-Hydroxydecanoyl-CoA + Medium-chain length Polyhydroxyalkanoate growing. in the cytosol. DPHAPC100, encoded by WP_077228733.1.
- (R)-Hydroxydecanoyl-CoA + Medium-chain length Polyhydroxyalkanoate growing. → Coenzyme A + C10:0-Medium-chain length Polyhydroxyalkanoate. in the cytosol. PHAPC100, encoded by WP_044335133.1.
- (R)-3-Hydroxydodecanoyl-CoA + Medium-chain length Polyhydroxyalkanoate growing. → Coenzyme A + C12:0-Medium-chain length Polyhydroxyalkanoate. in the cytosol. PHAPC120, encoded by WP_044335133.1.
- Coenzyme A + C12:0-Medium-chain length Polyhydroxyalkanoate. → (R)-3-Hydroxydodecanoyl-CoA + Medium-chain length Polyhydroxyalkanoate growing. in the cytosol. DPHAPC120, encoded by WP_077228733.1.
- (R)-Hydroxydodecanoyl-5-en-CoA + Medium-chain length Polyhydroxyalkanoate growing. → Coenzyme A + C12:1-Medium-chain length Polyhydroxyalkanoate. in the cytosol. PHAPC121, encoded by WP_044335133.1.
- Coenzyme A + C12:1-Medium-chain length Polyhydroxyalkanoate. → (R)-Hydroxydodecanoyl-5-en-CoA + Medium-chain length Polyhydroxyalkanoate growing. in the cytosol. DPHAPC121, encoded by WP_077228733.1.
- (R)-3-hydroxytetradecanoyl-coa + Medium-chain length Polyhydroxyalkanoate growing. → Coenzyme A + C14:0-Medium-chain length Polyhydroxyalkanoate. in the cytosol. PHAPC140, encoded by WP_044335133.1.
- Coenzyme A + C14:0-Medium-chain length Polyhydroxyalkanoate. → (R)-3-hydroxytetradecanoyl-coa + Medium-chain length Polyhydroxyalkanoate growing. in the cytosol. DPHAPC140, encoded by WP_077228733.1.
- (R)-3-hydroxy-cis-myristol-7-eoyl-CoA + Medium-chain length Polyhydroxyalkanoate growing. → Coenzyme A + C14:1-Medium-chain length Polyhydroxyalkanoate. in the cytosol. PHAPC141, encoded by WP_044335133.1.
- Coenzyme A + C14:1-Medium-chain length Polyhydroxyalkanoate. → (R)-3-hydroxy-cis-myristol-7-eoyl-CoA + Medium-chain length Polyhydroxyalkanoate growing. in the cytosol. DPHAPC141, encoded by WP_077228733.1.
- (R)-Hydroxyhexanoyl-CoA + Medium-chain length Polyhydroxyalkanoate growing. → Coenzyme A + C6:0-Medium-chain length Polyhydroxyalkanoate in the cytosol. PHAPC60, encoded by WP_044335133.1.
- Coenzyme A + C6:0-Medium-chain length Polyhydroxyalkanoate → (R)-Hydroxyhexanoyl-CoA + Medium-chain length Polyhydroxyalkanoate growing. in the cytosol. DPHAPC60, encoded by WP_077228733.1.
- (R)-Hydroxyoctanoyl-CoA + Medium-chain length Polyhydroxyalkanoate growing. → Coenzyme A + C8:0-Medium-chain length Polyhydroxyalkanoate. in the cytosol. PHAPC80, encoded by WP_044335133.1.
- Coenzyme A + C8:0-Medium-chain length Polyhydroxyalkanoate. → (R)-Hydroxyoctanoyl-CoA + Medium-chain length Polyhydroxyalkanoate growing. in the cytosol. DPHAPC80, encoded by WP_077228733.1.